A KEGG organism pathway
Organism: Lactuca sativa (garden lettuce) (Eukaryotes > Plants > Eudicots > Daisy family)
The steps and any description are KEGG's general ones. This genome's genes are matched to them by orthology.

Genes
* LHCA1 (111877237): chlorophyll a-b binding protein 6A, chloroplastic [K08907]
* LHCA6 (111894234): photosystem I chlorophyll a/b-binding protein 6, chloroplastic [K08908]
* LHCA2 (111919349): chlorophyll a-b binding protein, chloroplastic [K08908]
* LOC111914553 (111914553): photosystem I chlorophyll a/b-binding protein 3-1, chloroplastic [K08909]
* LOC111889808 (111889808): LOW QUALITY PROTEIN: chlorophyll a-b binding protein 8, chloroplastic [K08909]
* 111909729: chlorophyll a-b binding protein P4, chloroplastic [K08910]
* LHCA4 (111877753): chlorophyll a-b binding protein P4, chloroplastic [K08910]
* LHCA5 (111884904): photosystem I chlorophyll a/b-binding protein 5, chloroplastic [K08911]
* 111895045: chlorophyll a-b binding protein of LHCII type 1 [K08912]
* 111914736: chlorophyll a-b binding protein of LHCII type 1 [K08912]
* 111914737: chlorophyll a-b binding protein of LHCII type 1 [K08912]
* 111914738: chlorophyll a-b binding protein of LHCII type 1 [K08912]
* 111914739: chlorophyll a-b binding protein of LHCII type 1 [K08912]
* 111921754: chlorophyll a-b binding protein of LHCII type 1 [K08912]
* 111908061: chlorophyll a-b binding protein of LHCII type 1 [K08912]
* 111888029: chlorophyll a-b binding protein of LHCII type 1 [K08912]
* 111888053: chlorophyll a-b binding protein of LHCII type 1-like [K08912]
* 111888054: chlorophyll a-b binding protein of LHCII type 1 [K08912]
* 128127152: chlorophyll a-b binding protein of LHCII type 1-like [K08912]
* 128127153: chlorophyll a-b binding protein of LHCII type 1-like [K08912]
* 128127154: chlorophyll a-b binding protein of LHCII type 1-like [K08912]
* 128127155: chlorophyll a-b binding protein of LHCII type 1-like [K08912]
* 128127156: chlorophyll a-b binding protein of LHCII type 1-like [K08912]
* 128127157: chlorophyll a-b binding protein of LHCII type 1-like [K08912]
* 128127159: chlorophyll a-b binding protein of LHCII type 1-like [K08912]
* LOC111895558 (111895558): chlorophyll a-b binding protein 5, chloroplastic [K08913]
* LOC111895560 (111895560): chlorophyll a-b binding protein 5, chloroplastic [K08913]
* LOC111895565 (111895565): chlorophyll a-b binding protein 5, chloroplastic [K08913]
* LOC111904852 (111904852): chlorophyll a-b binding protein 13, chloroplastic [K08914]
* LOC111878096 (111878096): chlorophyll a-b binding protein 13, chloroplastic [K08914]
* LOC128126365 (128126365): chlorophyll a-b binding protein 13, chloroplastic-like [K08914]
* 111891628: chlorophyll a-b binding protein CP29.2, chloroplastic [K08915]
* 111891773: chlorophyll a-b binding protein CP29.1, chloroplastic [K08915]
* 111915071: chlorophyll a-b binding protein CP26, chloroplastic [K08916]
* 111921927: chlorophyll a-b binding protein CP26, chloroplastic [K08916]
* LOC111899018 (111899018): chlorophyll a-b binding protein CP24 10A, chloroplastic [K08917]
* LOC111899517 (111899517): chlorophyll a-b binding protein CP24 10A, chloroplastic [K08917]
* LOC111891978 (111891978): chlorophyll a-b binding protein 7, chloroplastic [K14172]

Name of this pathway: Photosynthesis - antenna proteins - Lactuca sativa (garden lettuce)
KEGG pathway lsv00196
Class: Metabolism > Energy metabolism

The chlorophyll-binding subunits of photosystems I and II are internal antenna light-harvesting proteins of oxygenic photosynthesis. The antenna proteins that exist in phycobilisomes in cyanobacteria and light-harvesting chlorophyll protein complexes in green plants act as peripheral antenna systems, enabling more efficient absorption of light energy.
